One subsystem of AGORA2 Escherichia coli MS 79 10, a genome-scale metabolic model of Escherichia coli MS 79 10, version 2.01: 15 reactions and 8 genes.

- L-Aspartate 4-semialdehyde + Pyruvate → 2,3-Dihydrodipicolinate + 2 H2O + H+ in the cytosol. dihydrodipicolinate synthase (EC 4.3.3.7), no gene assigned.
- 2,3-Dihydrodipicolinate + H+ + NADPH ⇌ NADP+ + 2,3,4,5-Tetrahydrodipicolinate in the cytosol. Dihydrodipicolinate reductase (NADPH), reversible (EC 1.3.1.26), no gene assigned.
- H2O + Succinyl-CoA + 2,3,4,5-Tetrahydrodipicolinate → CoA + N-Succinyl-2-L-amino-6-oxoheptanedioate in the cytosol. tetrahydrodipicolinate succinylase (EC 2.3.1.117), encoded by HMPREF9349_RS08305.
- 2-Oxoglutarate + N-Succinyl-LL-2,6-diaminoheptanedioate ⇌ L-glutamate + N-Succinyl-2-L-amino-6-oxoheptanedioate in the cytosol. succinyldiaminopimelate transaminase (EC 2.6.1.17), encoded by HMPREF9349_RS11070.
- 5-Aminopentanoate + 2-Oxoglutarate ⇌ L-glutamate + 5-Oxopentanoate in the cytosol. 5-aminopentanoate:2-oxoglutarate aminotransferase (EC 2.6.1.48), no gene assigned.
- H2O + NAD+ + 5-Oxopentanoate ⇌ Glutarate + 2 H+ + NADH in the cytosol. glutarate-semialdehyde:NAD+ oxidoreductase (EC 1.2.1.20), no gene assigned.
- ATP + CoA + Glutarate → ADP + glutaryl-CoA(5-) + phosphate in the cytosol. glutaryl-CoA synthetase (EC 6.2.1.6), no gene assigned.
- L-2-Amino-6-oxopimelate → H2O + H+ + 2,3,4,5-Tetrahydrodipicolinate in the cytosol. L-2-Amino-6-oxopimelate conversion to 2,3,4,5-Tetrahydrodipicolinate (spontaneous), no gene assigned.
- H2O + N-Succinyl-LL-2,6-diaminoheptanedioate → LL-2,6-Diaminoheptanedioate + Succinate in the cytosol. succinyl-diaminopimelate desuccinylase (EC 3.5.1.18), encoded by HMPREF9349_RS18910.
- LL-2,6-Diaminoheptanedioate ⇌ meso-2,6-Diaminoheptanedioate in the cytosol. diaminopimelate epimerase (EC 5.1.1.7), encoded by HMPREF9349_RS14380.
- meso-2,6-Diaminoheptanedioate + H+ → CO2 + L-lysine in the cytosol. diaminopimelate decarboxylase (EC 4.1.1.20), encoded by HMPREF9349_RS15170.
- L-lysine ⇌ (3S)-3,6-Diaminohexanoate in the cytosol. Lysine 2,3-aminomutase (EC 5.4.3.2), encoded by HMPREF9349_RS14985.
- H+ + L-lysine → 1,5-Diaminopentane + CO2 in the cytosol. lysine decarboxylase (EC 4.1.1.18), encoded by HMPREF9349_RS03445 or HMPREF9349_RS08205.
- 1,5-Diaminopentane + 2-Oxoglutarate → L-glutamate + H2O + H+ + Piperideine in the cytosol. Cadaverine aminotranferase, no gene assigned.
- 2 H2O + NAD+ + Piperideine → 5-Aminopentanoate + H+ + NADH in the cytosol. Piperideine dehydrogenase (EC 1.5.1), no gene assigned.

Genes: HMPREF9349_RS15170, HMPREF9349_RS14380, HMPREF9349_RS14985, HMPREF9349_RS03445, HMPREF9349_RS08205, HMPREF9349_RS18910, HMPREF9349_RS11070, HMPREF9349_RS08305

Subsystem: Lysine metabolism